assimilatory sulfate reduction III in Hypericibacter adhaerens
Subsystem of Hypericibacter-adhaerens (paromita98/RECONSTRUCTION-OF-GENOME-SCALE-METABOLIC-MODEL), a genome-scale metabolic model of Hypericibacter adhaerens. It holds 5 reactions and 2 genes.

- ATP + Sulfate ⇌ PPi + APS in the cytosol. ATP:sulfate adenylyltransferase (EC 2.7.7.4), encoded by NZ_CP042582_1_3098062_3096227 and NZ_CP042582_1_3098901_3098113.
- APS + trdrd → H+ + AMP + Sulfite + trdox in the cytosol. AMP,sulfite:thioredoxin-disulfide oxidoreductase(adenosine-5'-phosphosulfate-forming) (EC 1.8.4.10), no gene assigned.
- 3 H+ + 3 NADPH + Sulfite → 3 H2O + 3 NADP + H2S in the cytosol. hydrogen-sulfide:NADP+ oxidoreductase (EC 1.8.1.2), no gene assigned.
- 3 H2O + 4 NADP + Selenide ⇌ 2 H+ + 4 NADPH + Selenite in the cytosol. Hydrogen selenide:NADP+ oxidoreductase (EC 1.8.1.2), no gene assigned.
- ATP + Selenate → PPi + H+ + Adenylylselenate in the cytosol. ATP:selenate adenylyltransferase (EC 2.7.7.4), encoded by NZ_CP042582_1_3098062_3096227 and NZ_CP042582_1_3098901_3098113.